Target: Sphk1
Organism: Rattus norvegicus (translated from human by orthology)
Evidence: text mining, prediction, high-throughput screens or automatic expansion of pathway diagrams; not curated as such by hand
Identifier: A0A0G2K373

Text-mined or predicted regulation:
1. Adam17 acts on Sphk1 [Sparser; PMID 20156522, 21605625]
2. A0A8I6A263 acts on Sphk1 [Sparser; PMID 32771459]
3. A6HIA5 acts on Sphk1 [Sparser; PMID 21707493]
4. Egfr acts on Sphk1 [Sparser; PMID 21707493]
5. Flt1 acts on Sphk1 [Sparser; PMID 21707493]
6. Kdr acts on Sphk1 [Sparser; PMID 21707493]
7. Met acts on Sphk1 [Sparser; PMID 21707493]
8. Ntrk1 (High affinity nerve growth factor receptor) acts on Sphk1 [Sparser; PMID 21707493]
9. Signalling regulators without a cited paper, each acts on Sphk1: Prkcd, Prkcz [Reactome]
10. Sp1 (Transcription factor Sp1) induces transcription of Sphk1 [ExTRI; PMID 16135093, 17555548]
11. A0A8I5ZY95 induces transcription of Sphk1 [ExTRI; PMID 23328083]
12. A6HII2 induces transcription of Sphk1 [IntAct, DoRothEA confidence D; PMID 24759103]
13. Hr induces transcription of Sphk1 [ExTRI; PMID 18574469]
14. Pax6 (Paired box protein Pax-6) induces transcription of Sphk1 [ExTRI; PMID 22384097]
15. Spi1 induces transcription of Sphk1 [ENCODE-distal, ExTRI; PMID 15485866]
16. Tfap2a induces transcription of Sphk1 [ExTRI, RegNetwork, TRED, DoRothEA confidence D; PMID 17555548]
17. Transcription factors without a cited paper, each regulates transcription of Sphk1: A0A0G2K7Q3, A0A8I5ZJF5, A0A8I6AMA1, A6KIC0, Arid2, Cebpd, Cux1, Etv4, Hbp1, Irf2, Maz, Mbd1, Mbd3, Mynn, Neurod1, Nfe2l2, Sox13, Tgif2, Zfx, Zhx2, Zkscan1 [ReMap, DoRothEA confidence D]; A0A8I5ZMQ8 [ENCODE-distal, PAZAR, DoRothEA confidence D]; E2f6, Jund [ENCODE-proximal]; Egr1 [PAZAR, ReMap, DoRothEA confidence B]; Fosl2 [ENCODE-proximal, JASPAR, ReMap, DoRothEA confidence C]; Gata2, Hnf4a, Mitf, Tfap2c, Zfp263 [PAZAR, DoRothEA confidence D]; Hnf4g [HOCOMOCO, JASPAR, ReMap, DoRothEA confidence C]; Myc, Rad21 [ENCODE-distal]; Rara [ARACNe-GTEx, ReMap, DoRothEA confidence C]; Tcf3 [HOCOMOCO, ReMap, DoRothEA confidence C]; Tfdp1 [JASPAR, ReMap, DoRothEA confidence C]